Phospholipid metabolism in Brevibacillus laterosporus

Class: Lipid metabolism. Proteins placed by automatic annotation (unreviewed entries).

Member: acyl phosphate:glycerol-3-phosphate acyltransferase (EC 2.3.1.275). Genes: plsY (EEL30_16550, A0A502HIC3)
  an acyl phosphate + sn-glycerol 3-phosphate = a 1-acyl-sn-glycero-3-phosphate + phosphate [RHEA:34075]
Member: phosphate acyltransferase (EC 2.3.1.274). Genes: plsX (EEL30_23750, A0A502HRW7)
  a fatty acyl-[ACP] + phosphate = an acyl phosphate + holo-[ACP] [RHEA:42292]
